Uracil Degradation III (SMP0645632, PW685977)

Organism: Trabulsiella guamensis ATCC 49490
Category: Metabolite Pathway / Metabolic
Propagated by homology from SMP0002040

Description
Uracil is a pyrimidine nucleobase found in RNA, and can be used as a source of nitrogen for E. coli. There are at least three pathways through which uracil is degraded. This one begins with uracil, which originates from purine degradation. The putative monooxygenase enzyme rutA catalyzes the breakdown of uracil into peroxyaminoacrylate, using FMNH2 as a cofactor. Peroxyaminoacrylate is then broken down into both carbamic acid and 3-aminoacrylate following the addition of a water molecule by the putative isochorismatase family protein rutB. Carbamic acid can then spontaneously, with the addition of a hydrogen ion, split into an ammonium ion and a molecule of carbon dioxide. 3-aminoacrylate, on the other hand, is catalyzed by the UPF0076 protein rutC to form 2-aminoacrylic acid. This compound enters into a reaction catalyzed by protein rutD, which adds a water molecule and hydrogen ion and forms malonic semialdehyde with ammonium being a byproduct. Finally, the putative NADH dehydrogenase/NAD(P)H nitroreductase rutE complex converts malonic semialdehyde into hydroxypropionic acid, which is then used to form other necessary chemicals. The ammonium ions produced will be the important source of nitrogen for the bacteria.

Proteins
Pimeloyl-[acyl-carrier protein] methyl ester esterase; Reductase; Alkanesulfonate monooxygenase

Genes in the diagram
bioH, ydfG, nfnB, tdcF, ssuD, GTGU_00190

Compounds and other labels in the diagram
2-Aminoacrylic acid; 3-Aminoacrylate; Ammonium; an unknown oxidized electron acceptor; an unknown reduced electron acceptor; Carbamic acid; Carbon dioxide; Flavin Mononucleotide; FMNH2; Hydrogen Ion; Hydroxypropionic acid; Malonic semialdehyde; NADP; NADPH; Oxygen; Peroxyaminoacrylate; Uracil; Water